Pathway: Cationic antimicrobial peptide (CAMP) resistance - Achromobacter xylosoxidans A8
KEGG pathway axy01503
Organism: Achromobacter xylosoxidans A8 (Prokaryotes > Bacteria > Betaproteobacteria > Achromobacter)
Derived from the reference map by orthology, which does not show that the pathway is active here.
Class: Human Diseases > Drug resistance: antimicrobial

## Interactions and regulation (reference wiring, genes placed by orthology)
Key: -> activation, -| inhibition, => induced expression, =| repressed expression, --- binding, -+- dissociation, ..> indirect effect, -/- lost interaction, ... state change.
Polymyxin B (INN)/Colistin (INN) -> AXYL_03210 [parS]/AXYL_03323 [parS]
AXYL_03210 [parS]/AXYL_03323 [parS] -> AXYL_03324 [parR]
AXYL_03931 [cpxR] => amiB; mucD1/mucD2; AXYL_00126 [dsbA]
bpeA1/bpeA3/AXYL_00702 [acrA] --- mexB1/acrB/AXYL_00703 [acrB]
the complex of bpeA1/bpeA3/AXYL_00702 [acrA] + mexB1/acrB/AXYL_00703 [acrB] --- AXYL_00503 [tolC]/AXYL_04929 [tolC]/AXYL_05853 [tolC]
lpxA -> KDO2-lipid A
dltD/AXYL_05098 [dltD] --- AXYL_00633 [dltB]
acpP1 --- D-Alanine

## Genes
pagP (AXYL_00807): antimicrobial peptide resistance and lipid A acylation protein PagP [K12973; EC 2.3.1.251]
AXYL_03210: HAMP domain protein 11 [K18072; EC 2.7.13.3]
AXYL_03323: HAMP domain protein 12 [K18072; EC 2.7.13.3]
AXYL_03324: response regulator 10 [K18073]
AXYL_03931: transcriptional regulatory protein CpxR [K07662]
amiB (AXYL_00911): N-acetylmuramoyl-L-alanine amidase [K01448; EC 3.5.1.28]
mucD1 (AXYL_01554): serine protease MucD 1 [K04771; EC 3.4.21.107]
mucD2 (AXYL_01780): serine protease MucD 2 [K04771; EC 3.4.21.107]
AXYL_00126: DSBA-like thioredoxin domain protein 1 [K03673; EC 1.8.4.15]
AXYL_00702: efflux transporter, RND family, MFP subunit 2 [K03585]
bpeA1 (AXYL_02711): periplasmic linker protein 1 [K03585]
bpeA3 (AXYL_04383): periplasmic linker protein 3 [K03585]
AXYL_00703: AcrB/AcrD/AcrF family protein 1 [K18138]
mexB1 (AXYL_02712): multidrug resistance protein MexB 1 [K18138]
acrB (AXYL_04382): acriflavine resistance protein B [K18138]
AXYL_00503: type I secretion outer membrane protein, TolC family protein 1 [K12340]
AXYL_04929: type I secretion outer membrane protein, TolC family protein 3 [K12340]
AXYL_05853: outer membrane efflux family protein [K12340]
lpxA (AXYL_02813): acyl-[acyl-carrier-protein]-UDP-N-acetylglucosamine O-acyltransferase [K00677; EC 2.3.1.129]
dltA (AXYL_00634): D-alanyl-poly(phosphoribitol) synthetase [K03367; EC 6.1.1.13]
AXYL_00633: MBOAT family protein [K03739]
acpP1 (AXYL_00630): acyl carrier protein 1 [K14188; EC 6.1.1.13]
dltD (AXYL_00631): poly(glycerophosphate chain) D-alanine transfer protein [K03740]
AXYL_05098: DltD C-terminal domain protein [K03740]
